# OGLUM01G39690 targets (part 1 of 5)

Organism: Oryza glumaepatula
Source: PlantRegMap
Method: promoter scan with the factor's binding motif, no further support

Genes with the motif in their promoter (8944):
OGLUM06G28850, OGLUM07G12250, OGLUM07G06980, OGLUM08G23770, OGLUM01G45150, OGLUM02G24540, OGLUM11G20560, OGLUM09G12870, OGLUM05G22870, OGLUM06G04080, OGLUM01G04240, OGLUM01G03740, OGLUM09G18570, OGLUM03G06350, OGLUM09G10670, OGLUM03G05010, OGLUM07G20760, OGLUM07G19110, OGLUM09G12650, OGLUM02G29090, OGLUM03G32650, OGLUM05G15230, OGLUM03G07090, OGLUM02G21530, OGLUM02G03050,
OGLUM06G00760, OGLUM07G01340, OGLUM08G21430, OGLUM02G17470, OGLUM10G18090, OGLUM02G23000, OGLUM01G42330, OGLUM03G26580, OGLUM10G13760, OGLUM02G32340, OGLUM02G31110, OGLUM02G37200, OGLUM10G09900, OGLUM03G07380, EPlOGLuG00000000098, OGLUM09G06200, OGLUM01G11100, OGLUM05G12440, OGLUM04G04750, OGLUM07G23230, OGLUM03G13930, OGLUM10G09040, OGLUM02G14350, OGLUM12G05400, OGLUM06G19720,
OGLUM08G13240, OGLUM10G00010, OGLUM05G16970, OGLUM03G18960, OGLUM08G10840, OGLUM09G04550, OGLUM11G08790, OGLUM10G02710, OGLUM03G17640, OGLUM03G09430, OGLUM04G24690, OGLUM02G09010, OGLUM11G02800, OGLUM11G06290, OGLUM03G03480, OGLUM08G03600, OGLUM11G00580, OGLUM09G05100, OGLUM08G09720, OGLUM07G26830, OGLUM01G28740, OGLUM05G03970, OGLUM10G16190, OGLUM07G09160, OGLUM06G14310,
OGLUM10G07580, OGLUM07G10350, OGLUM10G13870, OGLUM12G03640, OGLUM07G10620, OGLUM02G00560, OGLUM09G00530, OGLUM09G19490, OGLUM09G07930, OGLUM01G48290, OGLUM05G24970, OGLUM09G01040, OGLUM07G24580, OGLUM07G07860, OGLUM05G09210, OGLUM05G10600, OGLUM03G34210, OGLUM01G08590, OGLUM01G10910, OGLUM12G03280, OGLUM07G09470, OGLUM08G05940, OGLUM01G46560, OGLUM08G11490, OGLUM01G08330,
OGLUM11G21220, OGLUM01G07420, OGLUM04G08500, OGLUM08G14750, OGLUM05G03150, OGLUM07G11730, OGLUM03G07030, OGLUM05G18320, OGLUM05G19210, OGLUM03G30330, OGLUM03G25610, OGLUM03G38120, OGLUM10G17330, OGLUM08G20890, OGLUM12G08530, OGLUM02G03060, OGLUM08G21780, OGLUM06G13800, OGLUM04G10330, OGLUM08G21130, OGLUM09G01780, OGLUM04G15000, OGLUM10G12100, OGLUM09G09230, OGLUM02G21930,
OGLUM09G07210, OGLUM02G00230, OGLUM02G09450, OGLUM01G08090, OGLUM02G14410, OGLUM01G04800, OGLUM05G20540, OGLUM01G15540, EPlOGLuG00000000497, OGLUM08G11220, OGLUM04G00770, OGLUM11G20140, OGLUM04G04880, OGLUM04G15700, OGLUM12G20890, OGLUM02G03290, OGLUM08G24810, OGLUM06G24760, OGLUM02G18910, OGLUM10G10150, OGLUM06G16400, OGLUM03G36940, OGLUM06G10280, OGLUM05G15930, OGLUM09G18600,
OGLUM04G09760, OGLUM01G28510, EPlOGLuG00000000239, OGLUM03G33440, OGLUM03G24520, OGLUM08G10870, OGLUM07G27250, OGLUM06G22360, OGLUM01G12590, OGLUM09G19900, OGLUM01G13060, OGLUM02G08220, OGLUM02G20460, OGLUM08G03610, OGLUM04G25310, OGLUM03G38720, OGLUM07G25000, OGLUM01G31680, OGLUM04G13180, OGLUM02G17950, OGLUM06G29290, OGLUM08G17640, OGLUM03G34840, OGLUM06G19500, OGLUM08G03150,
OGLUM03G02030, OGLUM02G22880, OGLUM03G31010, OGLUM02G01850, OGLUM03G08040, OGLUM03G28760, OGLUM01G14030, OGLUM07G23630, OGLUM11G10730, OGLUM10G18700, OGLUM03G35720, OGLUM04G10180, OGLUM06G25340, OGLUM03G05410, OGLUM08G24650, OGLUM08G07850, OGLUM07G25210, OGLUM01G28340, OGLUM04G16870, OGLUM02G04750, OGLUM02G10850, OGLUM04G14600, OGLUM06G09820, OGLUM09G20280, OGLUM03G36240,
OGLUM09G07920, OGLUM12G16810, OGLUM12G16210, OGLUM04G21420, OGLUM11G16060, OGLUM01G35250, OGLUM09G08880, OGLUM07G07730, OGLUM03G05810, OGLUM06G25290, OGLUM11G04450, OGLUM04G18500, OGLUM07G02530, OGLUM06G29100, OGLUM07G07580, OGLUM05G24950, OGLUM11G01430, OGLUM06G22230, OGLUM05G22130, OGLUM06G05750, OGLUM02G36560, OGLUM02G19580, OGLUM01G39330, OGLUM10G17370, OGLUM07G00940,
OGLUM03G33450, OGLUM11G12800, OGLUM06G23450, OGLUM02G00170, OGLUM01G45540, OGLUM07G05260, OGLUM07G02970, OGLUM04G05700, OGLUM12G21420, OGLUM07G25730, OGLUM05G04450, OGLUM01G29480, OGLUM12G14750, OGLUM01G49570, OGLUM06G28140, OGLUM01G33870, OGLUM05G06720, OGLUM09G00250, OGLUM02G05190, OGLUM04G13340, OGLUM05G19270, OGLUM08G01370, OGLUM01G08320, OGLUM01G06100, OGLUM10G04330,
OGLUM05G07940, OGLUM12G20620, OGLUM03G10840, OGLUM05G21770, OGLUM02G22740, OGLUM03G39720, OGLUM07G12720, OGLUM03G29370, OGLUM07G16870, OGLUM01G21750, OGLUM05G21890, OGLUM04G12740, EPlOGLuG00000002272, OGLUM01G35570, OGLUM01G24680, OGLUM07G01510, OGLUM05G06340, OGLUM02G04420, OGLUM02G09830, OGLUM12G12440, EPlOGLuG00000001572, OGLUM03G21720, OGLUM03G36760, OGLUM01G23430, OGLUM01G46630,
OGLUM10G09560, OGLUM08G17310, OGLUM06G27770, OGLUM02G01830, OGLUM04G18470, OGLUM03G23710, OGLUM04G06500, OGLUM08G01970, OGLUM07G23060, OGLUM12G06630, OGLUM04G07150, OGLUM02G22120, OGLUM04G05880, OGLUM01G00760, OGLUM12G14910, OGLUM01G21440, OGLUM01G34640, OGLUM06G01420, OGLUM05G01310, OGLUM03G35620, OGLUM01G27160, OGLUM10G03120, OGLUM02G17140, OGLUM05G22980, OGLUM07G21560,
OGLUM01G43170, OGLUM08G24580, OGLUM10G15240, OGLUM03G04300, OGLUM05G28230, OGLUM07G13660, OGLUM05G01620, OGLUM05G15600, OGLUM02G31470, OGLUM09G18960, OGLUM11G17810, OGLUM05G22290, OGLUM01G06530, OGLUM03G29140, OGLUM02G21350, OGLUM01G29100, OGLUM01G18920, OGLUM01G41460, OGLUM08G07510, OGLUM02G33490, OGLUM06G18240, OGLUM01G27750, OGLUM04G24100, OGLUM04G07760, OGLUM03G18670,
OGLUM06G25100, OGLUM02G17090, OGLUM04G01890, OGLUM10G07980, OGLUM08G25480, OGLUM03G17620, OGLUM03G09070, OGLUM07G18660, OGLUM01G05400, OGLUM06G16810, OGLUM01G00540, OGLUM05G18560, OGLUM11G20260, OGLUM09G12510, OGLUM08G04710, OGLUM02G18120, OGLUM04G15870, OGLUM01G33800, OGLUM09G07530, OGLUM02G18280, OGLUM03G34640, OGLUM06G23120, OGLUM06G22290, OGLUM09G14280, OGLUM02G34660,
OGLUM02G38910, OGLUM03G26130, OGLUM07G21550, OGLUM01G21630, OGLUM08G21170, OGLUM08G24240, OGLUM11G10820, OGLUM08G02550, OGLUM11G20280, OGLUM05G02610, OGLUM11G14320, OGLUM05G12510, OGLUM04G27520, OGLUM02G10780, OGLUM04G24750, OGLUM06G10440, OGLUM04G21780, OGLUM09G15460, OGLUM08G11570, OGLUM07G04910, OGLUM12G16110, OGLUM03G13850, OGLUM07G27240, OGLUM07G11590, OGLUM02G04570,
OGLUM11G07800, OGLUM02G17210, OGLUM03G30970, OGLUM07G09600, OGLUM05G05010, OGLUM03G12610, OGLUM03G33060, OGLUM04G12870, OGLUM03G26500, OGLUM02G11150, OGLUM03G16790, OGLUM06G03140, OGLUM03G40970, OGLUM03G00350, OGLUM09G15530, OGLUM10G14950, EPlOGLuG00000003134, OGLUM07G17490, OGLUM07G26470, OGLUM11G02070, OGLUM01G23800, OGLUM03G33530, OGLUM06G28420, OGLUM07G21160, OGLUM05G12540,
OGLUM07G24130, OGLUM03G05100, OGLUM08G01410, OGLUM05G08500, OGLUM06G06250, OGLUM06G13830, OGLUM11G09620, OGLUM05G20520, OGLUM03G34200, OGLUM04G28020, OGLUM03G12990, OGLUM12G11560, OGLUM04G00430, OGLUM01G15810, OGLUM06G11040, OGLUM04G09630, OGLUM08G09940, OGLUM02G04700, OGLUM01G09260, OGLUM02G12910, OGLUM02G05570, OGLUM06G26640, OGLUM02G09950, OGLUM02G06210, OGLUM01G28870,
EPlOGLuG00000000261, OGLUM08G23060, OGLUM05G26420, EPlOGLuG00000002970, OGLUM06G09660, OGLUM10G15310, OGLUM10G10400, OGLUM01G37250, OGLUM04G28150, OGLUM02G36370, OGLUM08G22600, OGLUM10G17250, OGLUM06G11890, OGLUM02G13190, OGLUM12G14110, OGLUM07G13170, OGLUM04G24550, OGLUM07G21040, OGLUM10G09800, OGLUM11G14700, OGLUM07G05800, OGLUM12G22100, OGLUM02G14400, OGLUM11G07610, OGLUM12G16230,
OGLUM03G33030, OGLUM01G25850, OGLUM02G23220, OGLUM04G30530, OGLUM08G09970, OGLUM09G04690, OGLUM06G24080, OGLUM07G20160, OGLUM12G16540, OGLUM04G00990, EPlOGLuG00000000088, OGLUM01G13590, EPlOGLuG00000002693, OGLUM05G27880, OGLUM01G15840, OGLUM05G10920, OGLUM10G05060, OGLUM02G15990, OGLUM05G26370, OGLUM04G04140, OGLUM02G07060, OGLUM05G20860, OGLUM01G41080, OGLUM02G20220, OGLUM09G11630,
OGLUM06G24320, OGLUM01G05060, OGLUM09G17140, EPlOGLuG00000002909, OGLUM02G07020, OGLUM02G22150, OGLUM02G23400, OGLUM08G01040, OGLUM01G11810, OGLUM02G25720, OGLUM12G15030, OGLUM01G38580, OGLUM03G22790, OGLUM07G18840, OGLUM06G05800, OGLUM03G18190, OGLUM11G22760, OGLUM05G13870, OGLUM06G23330, OGLUM09G17810, OGLUM11G05510, OGLUM02G17960, OGLUM01G14200, OGLUM12G04460, OGLUM12G05260,
OGLUM03G36380, OGLUM11G20420, OGLUM08G10000, OGLUM12G00790, OGLUM09G05530, OGLUM08G05980, OGLUM05G12250, OGLUM08G03220, OGLUM01G32600, OGLUM03G33490, OGLUM11G08010, OGLUM09G00450, OGLUM05G25590, OGLUM03G28710, OGLUM01G46680, OGLUM04G14000, OGLUM11G10300, OGLUM11G13220, OGLUM07G01120, OGLUM02G25100, OGLUM06G01900, OGLUM12G14320, OGLUM03G29310, OGLUM01G48970, OGLUM10G13550,
OGLUM07G15600, OGLUM01G44840, OGLUM11G16790, OGLUM09G20650, OGLUM03G02220, OGLUM11G05810, OGLUM12G01270, OGLUM04G03940, OGLUM03G27670, OGLUM08G22360, OGLUM02G07030, OGLUM05G20990, OGLUM03G14140, OGLUM05G29580, OGLUM02G37370, OGLUM08G08610, OGLUM07G02750, OGLUM10G06710, OGLUM01G09590, OGLUM01G45880, OGLUM12G18740, OGLUM06G08540, OGLUM04G00640, OGLUM08G16130, OGLUM05G25520,
OGLUM11G17870, OGLUM08G11590, OGLUM01G48190, OGLUM06G24160, OGLUM03G28720, OGLUM01G24370, OGLUM05G15720, OGLUM08G11510, OGLUM03G36980, OGLUM11G07720, OGLUM10G08320, OGLUM02G07610, OGLUM10G18620, OGLUM11G19610, OGLUM01G00290, OGLUM02G28530, OGLUM01G20820, OGLUM05G05450, OGLUM06G02110, OGLUM01G46080, OGLUM02G04180, OGLUM07G25590, OGLUM09G15190, OGLUM06G05880, OGLUM08G00800,
OGLUM11G12860, OGLUM06G07550, OGLUM06G18490, OGLUM01G13140, OGLUM01G40950, OGLUM06G21830, OGLUM12G00600, OGLUM06G07690, OGLUM10G10620, OGLUM03G23770, OGLUM01G08840, OGLUM03G34380, OGLUM02G16330, OGLUM08G05690, OGLUM04G13400, OGLUM01G43610, OGLUM10G06580, OGLUM01G12440, OGLUM05G06400, OGLUM01G16520, OGLUM06G25630, OGLUM12G07320, OGLUM03G17170, OGLUM01G22380, OGLUM07G15810,
OGLUM11G16130, OGLUM02G02630, OGLUM06G20300, OGLUM09G10580, OGLUM06G08680, OGLUM02G17450, OGLUM10G01820, OGLUM01G47950, OGLUM09G02700, OGLUM11G20160, OGLUM01G48530, OGLUM01G28440, OGLUM01G35920, OGLUM05G06530, OGLUM05G01010, OGLUM01G33990, OGLUM07G02210, OGLUM06G09280, OGLUM02G28610, EPlOGLuG00000002015, OGLUM02G23360, OGLUM05G10550, OGLUM08G23970, OGLUM06G18550, OGLUM04G06170,
OGLUM10G12110, OGLUM01G24990, OGLUM04G09510, OGLUM01G44530, OGLUM08G18880, OGLUM08G15800, OGLUM02G06690, OGLUM03G27230, OGLUM08G09770, OGLUM10G19810, OGLUM04G04380, OGLUM10G07510, OGLUM11G11450, OGLUM08G02470, OGLUM04G28130, OGLUM02G19790, OGLUM01G01690, OGLUM05G17430, OGLUM10G18930, OGLUM01G47870, OGLUM11G22010, OGLUM09G00330, OGLUM01G40460, OGLUM11G06520, OGLUM11G18240,
OGLUM11G22800, OGLUM05G21700, OGLUM02G29060, OGLUM10G07050, OGLUM10G10680, OGLUM06G02780, OGLUM08G03440, OGLUM04G17490, OGLUM07G04760, OGLUM01G07470, OGLUM07G12490, OGLUM04G13560, OGLUM02G35680, OGLUM06G10610, OGLUM07G00650, OGLUM11G21650, OGLUM03G34560, OGLUM04G16090, OGLUM05G12000, OGLUM04G17280, OGLUM09G16080, OGLUM08G09120, OGLUM07G17810, OGLUM04G15580, OGLUM04G15780,
OGLUM06G08520, OGLUM07G16130, OGLUM04G11590, OGLUM08G03510, OGLUM04G08690, OGLUM06G19420, OGLUM05G01070, OGLUM06G00120, OGLUM09G00570, OGLUM07G00890, OGLUM12G04340, OGLUM05G09920, OGLUM03G18400, OGLUM09G15960, OGLUM01G00800, OGLUM01G32580, OGLUM10G03740, OGLUM03G07620, OGLUM01G16990, OGLUM06G07760, OGLUM09G14920, OGLUM05G15440, OGLUM05G26940, OGLUM04G16850, OGLUM06G00350,
OGLUM07G22270, OGLUM12G16730, OGLUM03G20320, OGLUM12G16180, OGLUM05G29170, OGLUM02G29650, OGLUM02G16350, OGLUM01G07490, OGLUM06G11380, OGLUM05G22450, OGLUM04G28410, OGLUM07G20040, OGLUM02G22070, OGLUM10G12220, EPlOGLuG00000001283, OGLUM07G24220, OGLUM01G43130, OGLUM07G14760, OGLUM08G22910, OGLUM01G02710, OGLUM07G10780, OGLUM02G03770, OGLUM02G22980, OGLUM02G09960, OGLUM01G08460,
OGLUM03G02530, OGLUM01G27460, OGLUM04G07850, OGLUM04G27810, OGLUM12G16160, OGLUM03G37140, OGLUM05G23170, OGLUM05G17060, OGLUM03G39000, OGLUM08G07020, OGLUM12G14460, OGLUM01G33910, OGLUM05G25100, OGLUM03G21270, OGLUM03G30400, OGLUM11G04560, OGLUM07G15330, OGLUM06G04000, OGLUM07G18010, OGLUM01G13900, OGLUM05G28960, OGLUM09G20210, OGLUM01G23750, OGLUM07G01640, OGLUM01G19620,
OGLUM05G20360, OGLUM01G22130, OGLUM10G15620, OGLUM08G12620, OGLUM11G06040, OGLUM02G03680, OGLUM06G04120, OGLUM06G17850, OGLUM01G25320, OGLUM02G27810, OGLUM07G22930, OGLUM06G00870, OGLUM09G17790, OGLUM06G14220, OGLUM08G03210, OGLUM02G11720, OGLUM02G05860, OGLUM05G24260, OGLUM01G06020, OGLUM04G10520, OGLUM08G11000, OGLUM03G07630, OGLUM04G21710, OGLUM06G05680, OGLUM06G07650,
OGLUM07G04300, OGLUM03G15690, OGLUM10G06810, OGLUM08G25440, OGLUM04G20810, OGLUM04G11050, OGLUM10G09680, OGLUM02G21950, OGLUM09G08780, OGLUM06G28180, EPlOGLuG00000003558, OGLUM06G00440, OGLUM08G14780, OGLUM01G03850, OGLUM06G15900, OGLUM01G48940, OGLUM02G08060, OGLUM11G08730, OGLUM01G36030, OGLUM08G24740, OGLUM01G16710, OGLUM01G37620, OGLUM10G12440, OGLUM04G28380, OGLUM02G06490,
OGLUM03G38770, OGLUM03G07420, OGLUM03G31570, OGLUM10G09060, OGLUM12G19410, OGLUM12G20760, OGLUM01G22450, OGLUM02G34820, OGLUM03G34790, OGLUM03G31450, OGLUM10G10590, OGLUM08G16470, OGLUM07G11420, OGLUM03G19350, OGLUM01G18670, OGLUM10G00470, OGLUM06G19910, OGLUM05G01830, OGLUM09G09810, OGLUM03G03170, OGLUM08G08460, OGLUM04G30270, OGLUM02G24550, OGLUM08G23760, OGLUM08G14740,
OGLUM09G18040, OGLUM04G00500, OGLUM01G07830, OGLUM12G02310, OGLUM03G37430, OGLUM10G13960, OGLUM05G09910, OGLUM06G14340, OGLUM05G04700, OGLUM07G08300, OGLUM02G00630, OGLUM12G19370, OGLUM07G14050, OGLUM03G14740, OGLUM02G09180, OGLUM02G23980, OGLUM05G29700, OGLUM06G12920, OGLUM05G18290, OGLUM04G13120, OGLUM02G00550, OGLUM05G20640, OGLUM09G15180, OGLUM04G09320, OGLUM12G11430,
OGLUM04G05430, OGLUM02G38920, OGLUM05G26450, OGLUM06G26380, OGLUM04G05340, EPlOGLuG00000001814, OGLUM01G47100, OGLUM01G37470, OGLUM03G18850, OGLUM01G18930, OGLUM06G14050, OGLUM01G15330, OGLUM10G09480, OGLUM06G18640, OGLUM03G16090, OGLUM12G13250, OGLUM08G24990, OGLUM07G06970, OGLUM12G15760, EPlOGLuG00000000566, OGLUM03G16440, OGLUM01G17000, OGLUM08G05100, OGLUM12G11580, OGLUM03G21010,
OGLUM11G07890, OGLUM06G08220, OGLUM12G20700, OGLUM10G13680, OGLUM10G13660, OGLUM11G14490, OGLUM03G29550, OGLUM04G11620, OGLUM03G23290, OGLUM11G01880, OGLUM03G24260, OGLUM02G09420, OGLUM01G04810, OGLUM02G16320, OGLUM05G21590, OGLUM04G17480, OGLUM03G37110, OGLUM12G04570, OGLUM11G16310, OGLUM08G10680, OGLUM11G08110, OGLUM01G06820, OGLUM10G13580, OGLUM05G25660, OGLUM03G00870,
OGLUM08G02070, OGLUM01G05640, OGLUM06G18320, OGLUM02G31450, OGLUM11G05670, OGLUM01G33880, OGLUM01G42430, OGLUM12G14830, OGLUM02G18210, OGLUM03G27290, OGLUM01G08010, OGLUM01G07930, OGLUM09G11470, OGLUM10G13890, OGLUM03G30270, OGLUM01G11620, OGLUM06G24810, OGLUM04G00800, OGLUM11G08090, OGLUM03G34370, OGLUM01G27290, OGLUM07G11790, OGLUM05G05190, OGLUM06G02480, OGLUM07G11770,
OGLUM06G10910, OGLUM05G26380, OGLUM03G08370, OGLUM12G21150, OGLUM08G08430, OGLUM06G10940, OGLUM05G11660, OGLUM07G10270, OGLUM11G02350, OGLUM01G13230, OGLUM06G09920, OGLUM01G32360, OGLUM06G27000, OGLUM05G25950, OGLUM03G33510, OGLUM06G10350, OGLUM06G26940, OGLUM11G01390, OGLUM07G10230, OGLUM02G07940, OGLUM07G14680, OGLUM01G14880, OGLUM09G04810, OGLUM03G30840, OGLUM07G16160,
OGLUM08G04060, OGLUM09G18030, EPlOGLuG00000003468, OGLUM09G03360, OGLUM08G01930, OGLUM01G36060, OGLUM03G25620, OGLUM11G06100, OGLUM09G19760, OGLUM01G36320, OGLUM05G03920, OGLUM02G19440, OGLUM07G16430, OGLUM07G10870, OGLUM09G16580, OGLUM07G03100, OGLUM05G06160, OGLUM05G16590, OGLUM08G20630, OGLUM01G09020, OGLUM06G03900, OGLUM11G18630, OGLUM03G29080, OGLUM09G07340, OGLUM04G03680,
OGLUM02G03650, OGLUM01G46460, OGLUM06G19730, OGLUM03G14260, OGLUM02G06300, OGLUM07G03930, OGLUM05G14410, OGLUM03G37080, OGLUM09G09830, OGLUM03G21920, OGLUM07G19400, OGLUM11G03920, OGLUM07G25240, OGLUM11G11010, OGLUM07G27270, OGLUM04G29590, EPlOGLuG00000002878, OGLUM08G04410, OGLUM04G02200, OGLUM01G28230, OGLUM09G05640, OGLUM05G05050, OGLUM03G12640, EPlOGLuG00000000272, OGLUM03G07580,
OGLUM01G46750, OGLUM02G11770, OGLUM03G12790, OGLUM12G19250, OGLUM11G03290, OGLUM02G28730, OGLUM04G21980, OGLUM06G29770, OGLUM01G38690, OGLUM10G08250, OGLUM05G04580, OGLUM02G20930, OGLUM09G19590, OGLUM12G17380, OGLUM03G06740, OGLUM12G17740, OGLUM08G18890, OGLUM12G08590, EPlOGLuG00000000251, OGLUM06G19740, OGLUM07G01380, OGLUM09G15930, OGLUM05G07880, OGLUM09G02080, OGLUM12G20120,
OGLUM05G00650, OGLUM07G24010, OGLUM05G28570, OGLUM08G24200, OGLUM07G25060, OGLUM05G16230, OGLUM05G26520, OGLUM12G16310, OGLUM01G16670, EPlOGLuG00000000259, OGLUM02G05250, OGLUM08G02770, OGLUM07G05210, OGLUM07G01290, OGLUM09G10310, OGLUM06G26880, OGLUM03G04060, OGLUM02G18240, OGLUM04G03740, OGLUM04G14770, EPlOGLuG00000002439, OGLUM02G14010, OGLUM01G41450, OGLUM05G01120, OGLUM06G10990,
OGLUM03G06660, OGLUM06G08430, OGLUM05G05220, OGLUM07G06150, OGLUM02G14210, OGLUM10G19170, OGLUM12G02760, OGLUM08G01090, OGLUM11G21360, OGLUM06G19150, OGLUM05G25580, OGLUM12G07910, OGLUM02G30630, OGLUM04G08140, OGLUM04G29580, OGLUM06G21670, OGLUM07G03160, OGLUM08G00960, OGLUM03G40580, OGLUM07G26920, OGLUM12G17260, OGLUM11G05710, OGLUM02G14630, OGLUM07G09180, OGLUM01G05040,
OGLUM04G28230, OGLUM07G27280, OGLUM01G03100, OGLUM12G21810, OGLUM09G08200, OGLUM04G00160, OGLUM01G41710, OGLUM04G08370, OGLUM02G20260, OGLUM06G08580, OGLUM03G38130, OGLUM12G08850, OGLUM11G14510, OGLUM05G17190, OGLUM01G05480, OGLUM11G20130, OGLUM07G04240, OGLUM11G08450, OGLUM05G03080, OGLUM02G33750, OGLUM01G38090, OGLUM11G14980, OGLUM03G16050, OGLUM01G45610, OGLUM03G22320,
OGLUM08G06530, OGLUM05G17240, OGLUM02G20560, OGLUM06G18530, OGLUM06G01510, OGLUM04G00900, OGLUM11G18530, OGLUM12G10700, OGLUM06G01060, OGLUM02G05810, OGLUM10G00820, OGLUM01G01710, OGLUM01G11460, OGLUM10G12740, OGLUM01G49360, OGLUM10G08140, OGLUM03G33640, OGLUM04G28850, OGLUM02G08400, OGLUM02G11510, OGLUM01G02770, OGLUM06G19130, OGLUM08G08080, EPlOGLuG00000000235, OGLUM03G24270,
OGLUM02G02450, OGLUM04G26670, OGLUM09G10570, OGLUM01G18600, OGLUM06G03310, OGLUM02G05360, OGLUM02G03030, OGLUM06G13240, OGLUM05G00170, OGLUM11G14540, OGLUM10G15610, OGLUM06G28570, OGLUM03G01900, OGLUM01G10590, OGLUM01G30770, OGLUM05G22680, OGLUM09G12000, OGLUM08G21350, OGLUM06G24110, OGLUM03G22290, OGLUM10G16860, OGLUM04G26420, OGLUM02G28890, OGLUM07G10510, OGLUM01G34610,
OGLUM12G18360, OGLUM02G14820, OGLUM01G20190, OGLUM03G36770, OGLUM06G25280, OGLUM04G06020, OGLUM06G15210, OGLUM10G10800, OGLUM02G34670, OGLUM02G32810, OGLUM01G36160, OGLUM03G22310, OGLUM09G05620, EPlOGLuG00000003216, OGLUM09G15840, OGLUM09G03110, OGLUM11G11660, OGLUM02G18780, OGLUM05G15960, OGLUM12G10490, OGLUM07G24600, OGLUM03G39560, OGLUM10G14150, OGLUM12G16000, OGLUM04G08490,
OGLUM01G02540, OGLUM05G26720, OGLUM08G08770, OGLUM03G01350, OGLUM08G03760, OGLUM04G09540, OGLUM10G11530, OGLUM06G06430, OGLUM03G17030, OGLUM04G15290, OGLUM11G08350, OGLUM12G14900, OGLUM10G17060, OGLUM05G27870, OGLUM08G01380, OGLUM05G02990, OGLUM01G19430, OGLUM05G12650, OGLUM06G19620, OGLUM09G20150, OGLUM12G00520, OGLUM01G05020, OGLUM02G01350, OGLUM05G20910, OGLUM07G09200,
OGLUM01G02890, OGLUM11G13390, OGLUM03G33770, OGLUM09G20690, OGLUM03G36350, OGLUM06G02930, OGLUM11G07700, OGLUM02G01620, OGLUM08G00330, OGLUM06G27180, OGLUM05G17940, OGLUM05G29280, OGLUM01G37240, EPlOGLuG00000002762, OGLUM08G00600, OGLUM01G10960, OGLUM03G02120, OGLUM07G22840, OGLUM02G22190, OGLUM06G24240, OGLUM02G05760, OGLUM08G02740, OGLUM01G06880, OGLUM01G17910, OGLUM12G01240,
OGLUM02G33040, OGLUM01G36250, OGLUM12G07890, OGLUM04G26190, OGLUM04G26360, OGLUM02G13790, OGLUM03G35880, OGLUM03G12390, OGLUM01G11670, OGLUM01G09730, OGLUM09G00860, OGLUM01G07090, OGLUM12G15330, OGLUM02G30640, OGLUM03G07760, OGLUM06G16300, OGLUM02G12950, OGLUM05G28790, OGLUM07G04010, OGLUM01G08800, OGLUM11G01420, OGLUM04G14550, OGLUM01G04870, OGLUM03G21190, OGLUM07G12740,
OGLUM12G21750, OGLUM09G02780, OGLUM03G06080, OGLUM12G17640, OGLUM06G04070, OGLUM05G16790, OGLUM07G07120, OGLUM11G11520, OGLUM12G06030, EPlOGLuG00000002789, OGLUM04G09810, OGLUM05G04920, OGLUM02G22600, EPlOGLuG00000000576, OGLUM07G23270, OGLUM01G38150, OGLUM03G05500, OGLUM09G16990, OGLUM06G27920, OGLUM01G24360, OGLUM04G00280, OGLUM06G00640, OGLUM08G11960, OGLUM06G01250, OGLUM12G21690,
OGLUM09G07840, OGLUM10G06320, OGLUM10G00320, OGLUM07G07260, OGLUM06G28970, OGLUM01G32980, OGLUM01G46320, OGLUM04G29300, OGLUM07G14660, OGLUM02G18560, OGLUM03G24140, OGLUM07G20120, OGLUM04G13600, OGLUM06G04780, OGLUM05G01910, OGLUM02G05000, OGLUM12G21640, OGLUM02G26420, OGLUM03G12900, OGLUM03G31620, OGLUM06G23400, OGLUM11G22190, OGLUM07G06630, OGLUM02G35260, OGLUM04G14360,
OGLUM03G18810, OGLUM11G08710, OGLUM01G11040, OGLUM06G16960, OGLUM07G00950, OGLUM05G06240, OGLUM01G44940, OGLUM01G25900, OGLUM05G20790, OGLUM11G11740, OGLUM01G42910, OGLUM04G18430, OGLUM06G08180, OGLUM10G16790, OGLUM04G16060, OGLUM10G01320, OGLUM01G01480, OGLUM02G29020, OGLUM07G21790, OGLUM02G37050, OGLUM07G07980, OGLUM05G25110, OGLUM03G06210, OGLUM07G17990, OGLUM06G12070,
OGLUM01G39760, OGLUM03G02450, OGLUM05G18390, OGLUM09G12130, EPlOGLuG00000001147, OGLUM03G28670, OGLUM10G14300, OGLUM03G21180, EPlOGLuG00000002692, OGLUM07G21520, OGLUM06G09500, OGLUM09G08120, OGLUM02G37460, OGLUM06G13990, OGLUM07G02830, OGLUM05G09260, OGLUM11G12950, OGLUM08G15990, OGLUM06G01770, EPlOGLuG00000002180, OGLUM06G08050, OGLUM08G00080, OGLUM01G37820, OGLUM04G20210, OGLUM06G16860,
OGLUM02G28670, OGLUM05G17230, OGLUM03G13460, OGLUM02G36970, OGLUM02G24620, OGLUM03G08490, OGLUM07G01540, OGLUM07G07220, OGLUM10G09020, OGLUM03G29830, OGLUM10G04700, OGLUM12G15220, OGLUM03G19820, OGLUM01G34540, OGLUM02G19110, OGLUM03G06550, OGLUM11G12000, OGLUM08G16620, OGLUM12G18580, OGLUM11G15650, OGLUM04G15150, OGLUM06G18440, OGLUM01G14080, OGLUM12G14850, OGLUM03G02280,
OGLUM03G40020, OGLUM01G43400, OGLUM06G18520, OGLUM01G24300, OGLUM07G22850, OGLUM04G22360, OGLUM09G01000, OGLUM05G29060, OGLUM05G27060, OGLUM04G14120, OGLUM03G37480, OGLUM12G11300, OGLUM05G13990, OGLUM08G20040, OGLUM04G12790, OGLUM03G10340, OGLUM04G23300, OGLUM06G18660, OGLUM06G27650, OGLUM04G28080, OGLUM01G09050, OGLUM11G05430, OGLUM12G19630, OGLUM12G15020, OGLUM08G11450,
OGLUM06G17950, OGLUM02G31030, OGLUM10G13250, OGLUM10G12910, OGLUM12G01650, OGLUM01G48470, OGLUM05G05300, OGLUM01G02420, OGLUM08G02010, OGLUM09G12300, OGLUM01G27510, OGLUM08G15290, OGLUM10G11430, OGLUM07G11720, OGLUM08G11800, OGLUM08G15160, OGLUM08G01230, OGLUM11G12200, OGLUM05G25360, OGLUM05G27100, OGLUM06G26660, OGLUM05G15900, OGLUM12G01740, OGLUM06G17900, OGLUM05G22770,
OGLUM06G21620, OGLUM01G13290, OGLUM02G36650, OGLUM01G10340, OGLUM02G20980, OGLUM02G39380, OGLUM01G05700, OGLUM08G12180, OGLUM02G12410, OGLUM09G19790, OGLUM09G01710, OGLUM01G06850, OGLUM03G39420, OGLUM04G10210, OGLUM06G09010, OGLUM01G06680, OGLUM03G21330, OGLUM09G07590, OGLUM08G05480, OGLUM01G41970, OGLUM02G24070, EPlOGLuG00000003427, OGLUM04G03850, OGLUM02G13370, OGLUM12G13000,
OGLUM05G14080, OGLUM01G36480, OGLUM01G03370, OGLUM05G11410, OGLUM05G02240, OGLUM06G01380, OGLUM07G00130, OGLUM09G00240, OGLUM06G28390, OGLUM07G20870, OGLUM02G29030, OGLUM01G15400, OGLUM09G11310, OGLUM09G11840, OGLUM10G18210, OGLUM03G20940, OGLUM04G26650, OGLUM12G15110, OGLUM03G27860, OGLUM12G20460, OGLUM02G37750, OGLUM11G02130, OGLUM02G26560, OGLUM05G08650, OGLUM02G33060,
OGLUM03G33200, OGLUM06G10810, OGLUM07G13840, OGLUM03G02640, OGLUM03G13140, EPlOGLuG00000000297, OGLUM05G03110, OGLUM10G19590, OGLUM01G39380, OGLUM10G13310, OGLUM02G15880, OGLUM02G23620, OGLUM10G10490, OGLUM06G10930, OGLUM12G14310, OGLUM09G09350, OGLUM12G05000, OGLUM11G02590, OGLUM04G03640, EPlOGLuG00000000842, OGLUM02G34540, OGLUM01G24980, OGLUM12G07730, OGLUM09G15980, OGLUM11G17650,
OGLUM11G15360, OGLUM11G03950, OGLUM11G07930, OGLUM10G15440, OGLUM02G05120, OGLUM03G26180, EPlOGLuG00000000632, OGLUM01G20690, OGLUM09G20520, OGLUM01G33980, OGLUM02G10680, OGLUM02G31810, OGLUM12G21820, OGLUM06G00520, OGLUM11G21600, OGLUM02G18450, OGLUM02G08610, OGLUM01G29620, OGLUM07G04000, OGLUM02G10720, OGLUM08G13690, OGLUM02G11470, OGLUM04G22970, OGLUM06G22510, OGLUM02G18170,
OGLUM10G09660, OGLUM02G04590, OGLUM05G03590, OGLUM08G05600, OGLUM11G15830, OGLUM05G16850, OGLUM06G29560, OGLUM08G18110, OGLUM02G34340, OGLUM02G31410, OGLUM01G45240, OGLUM05G23750, EPlOGLuG00000003346, OGLUM01G27670, OGLUM05G01550, OGLUM06G14410, OGLUM04G01830, OGLUM01G47810, OGLUM01G20480, OGLUM06G21230, OGLUM06G17490, OGLUM11G12760, OGLUM11G09980, OGLUM07G13140, OGLUM02G31010,
OGLUM01G17020, OGLUM09G12450, OGLUM02G23040, OGLUM01G34280, OGLUM02G21210, OGLUM04G17610, OGLUM10G00780, OGLUM07G00250, OGLUM03G22680, OGLUM03G36170, OGLUM09G12410, OGLUM01G33750, OGLUM04G27160, OGLUM07G13630, OGLUM02G16620, EPlOGLuG00000002626, OGLUM07G26990, OGLUM08G04890, OGLUM02G06040, OGLUM09G12280, OGLUM03G36630, OGLUM03G32850, OGLUM03G18950, OGLUM12G21440, OGLUM05G25730,
OGLUM09G00910, OGLUM04G26070, OGLUM05G28140, OGLUM04G12950, OGLUM08G06310, OGLUM04G26610, OGLUM11G05230, OGLUM11G01840, OGLUM03G38690, OGLUM08G13180, OGLUM10G18850, OGLUM10G14960, OGLUM03G13680, OGLUM08G05850, OGLUM05G02220, OGLUM01G40570, OGLUM01G12980, OGLUM04G10590, OGLUM03G29760, OGLUM01G44680, OGLUM06G12720, OGLUM04G02980, OGLUM02G22130, OGLUM01G19210, OGLUM09G00490,
OGLUM02G18960, OGLUM02G01680, OGLUM05G15420, OGLUM03G16610, OGLUM02G16090, OGLUM02G01940, OGLUM02G26360, OGLUM10G04010, OGLUM08G19420, OGLUM05G21830, OGLUM10G12300, OGLUM03G41470, OGLUM04G27130, OGLUM02G02460, OGLUM09G15540, OGLUM02G35630, OGLUM02G16880, OGLUM10G01700, OGLUM01G33330, OGLUM09G18730, OGLUM12G15200, OGLUM01G24240, OGLUM01G20440, OGLUM11G03230, OGLUM07G17860,
OGLUM02G07390, OGLUM08G04860, OGLUM05G24910, OGLUM12G16460, OGLUM02G28030, OGLUM12G06860, OGLUM04G11370, OGLUM10G19100, OGLUM03G08520, OGLUM02G27510, OGLUM01G10180, OGLUM09G13880, OGLUM04G25870, OGLUM12G08250, OGLUM01G09480, OGLUM08G01530, OGLUM08G15520, OGLUM02G26280, OGLUM04G06900, OGLUM08G15510, OGLUM06G23370, OGLUM07G00680, OGLUM02G12530, OGLUM10G10110, OGLUM07G03050,
OGLUM02G10700, OGLUM01G46410, EPlOGLuG00000000247, OGLUM10G18010, OGLUM01G23440, OGLUM09G15950, OGLUM05G19600, OGLUM11G07920, OGLUM11G17620, OGLUM02G03320, OGLUM01G50280, OGLUM06G22060, OGLUM11G16490, OGLUM07G20190, OGLUM02G13280, OGLUM08G03290, OGLUM08G17980, OGLUM07G11750, OGLUM04G13460, OGLUM03G36750, OGLUM12G20480, OGLUM03G36330, OGLUM10G13600, OGLUM01G32750, OGLUM03G35260,
OGLUM06G25600, OGLUM03G24600, OGLUM12G05210, OGLUM05G21450, OGLUM10G12700, OGLUM03G08020, OGLUM02G04320, OGLUM06G02160, OGLUM01G46710, OGLUM02G37550, OGLUM04G20710, OGLUM08G02390, OGLUM01G42180, EPlOGLuG00000000747, OGLUM06G09510, OGLUM11G04170, OGLUM02G05510, OGLUM05G28610, OGLUM05G04590, OGLUM01G03630, OGLUM07G20600, OGLUM01G39060, OGLUM02G17700, OGLUM05G04270, OGLUM01G12630,
OGLUM06G09060, OGLUM04G22780, OGLUM03G34030, OGLUM08G14210, OGLUM02G02290, OGLUM02G09230, OGLUM01G42290, OGLUM03G00800, OGLUM06G12980, OGLUM11G08930, OGLUM10G18910, OGLUM06G19860, OGLUM08G09660, OGLUM07G01570, OGLUM04G25800, OGLUM12G13150, OGLUM05G14380, OGLUM02G01640, OGLUM07G14520, OGLUM09G17680, OGLUM05G05200, OGLUM03G11940, OGLUM12G00800, OGLUM11G01410, OGLUM12G20510,
OGLUM07G09350, OGLUM04G30510, OGLUM11G03980, OGLUM11G11420, OGLUM11G10880, OGLUM11G08760, OGLUM02G18950, OGLUM02G04250, OGLUM04G22580, OGLUM02G33660, OGLUM06G17330, OGLUM05G14710, OGLUM09G04010, OGLUM06G07390, OGLUM02G19760, OGLUM02G23010, OGLUM04G23250, OGLUM02G09060, OGLUM01G41170, OGLUM02G33610, OGLUM07G05530, OGLUM10G18100, OGLUM03G12430, OGLUM04G28060, OGLUM03G41450,
OGLUM01G49420, OGLUM03G27320, OGLUM07G22810, OGLUM08G02750, OGLUM11G02630, OGLUM04G21540, OGLUM02G25670, OGLUM11G17860, OGLUM01G43920, OGLUM09G06890, OGLUM04G04770, OGLUM06G18970, OGLUM07G18680, OGLUM06G28620, OGLUM02G16920, OGLUM02G39570, OGLUM02G38750, OGLUM03G39950, OGLUM12G09300, OGLUM05G26610, OGLUM06G18290, OGLUM03G20530, OGLUM07G04840, OGLUM06G16170, OGLUM06G17140,
OGLUM08G12820, OGLUM09G20910, OGLUM03G20090, OGLUM03G11000, OGLUM01G29140, OGLUM01G15500, OGLUM01G20800, OGLUM03G04870, OGLUM03G14340, OGLUM07G18860, OGLUM08G10040, OGLUM06G09340, OGLUM04G28160, OGLUM03G20600, OGLUM07G02430, OGLUM05G03220, OGLUM01G28240, OGLUM04G15060, OGLUM11G18650, OGLUM02G38350, OGLUM07G25430, OGLUM01G46230, OGLUM04G26840, OGLUM04G01060, OGLUM05G03070
